Protein sumoylation in Quiscalus mexicanus

Class: Protein modification. Proteins placed by automatic annotation (unreviewed entries).

Other members. Genes: Nsmce2 (QUIMEX_R06231, A0A7L2F391), Uba2_0 (QUIMEX_R09361, A0A7L2FGQ6), Pias2_0 (QUIMEX_R15115, A0A7L2FTK2), Pias2_1 (QUIMEX_R10639, A0A7L2FUP5)
